Organism: Deinococcus phoenicis. Proteins placed by automatic annotation (unreviewed entries).

Member: phosphopentomutase (EC 5.4.2.7). Genes: deoB (DEIPH_ctg017orf0043, A0A016QRE1)
  alpha-D-ribose 1-phosphate = D-ribose 5-phosphate [RHEA:18793]
  2-deoxy-alpha-D-ribose 1-phosphate = 2-deoxy-D-ribose 5-phosphate [RHEA:27658]

Pathway: 5-phospho-alpha-D-ribose 1-diphosphate biosynthesis (metabolic intermediate biosynthesis) in Deinococcus phoenicis.
